MapMan bin: Chromatin organisation > post-translational histone modification > histone lysine methylation > class-I histone methyltransferase activities > PRC2 histone methylation complex > VRN/FIS/EMF core subcomplexes
Species: Cardamine hirsuta
Database: MapMan bin assignment (PLAZA 5.0)
Identifier: 12.3.3.2.1.1
Parent bin: Chromatin organisation > post-translational histone modification > histone lysine methylation > class-I histone methyltransferase activities > PRC2 histone methylation complex
Child terms with annotated genes: Chromatin organisation > post-translational histone modification > histone lysine methylation > class-I histone methyltransferase activities > PRC2 histone methylation complex > VRN/FIS/EMF core subcomplexes > component MSI1 (1); Chromatin organisation > post-translational histone modification > histone lysine methylation > class-I histone methyltransferase activities > PRC2 histone methylation complex > VRN/FIS/EMF core subcomplexes > component FIE (1); Chromatin organisation > post-translational histone modification > histone lysine methylation > class-I histone methyltransferase activities > PRC2 histone methylation complex > VRN/FIS/EMF core subcomplexes > component EMF2/VRN2/FIS2 (2); Chromatin organisation > post-translational histone modification > histone lysine methylation > class-I histone methyltransferase activities > PRC2 histone methylation complex > VRN/FIS/EMF core subcomplexes > catalytic component CLF/SWN/MEA (4)

Chromatin organisation > post-translational histone modification > histone lysine methylation > class-I histone methyltransferase activities > PRC2 histone methylation complex > VRN/FIS/EMF core subcomplexes > component MSI1 (1):
- CARHR272030

Chromatin organisation > post-translational histone modification > histone lysine methylation > class-I histone methyltransferase activities > PRC2 histone methylation complex > VRN/FIS/EMF core subcomplexes > component FIE (1):
- CARHR096560

Chromatin organisation > post-translational histone modification > histone lysine methylation > class-I histone methyltransferase activities > PRC2 histone methylation complex > VRN/FIS/EMF core subcomplexes > component EMF2/VRN2/FIS2 (2):
CARHR256780, CARHR223480

Chromatin organisation > post-translational histone modification > histone lysine methylation > class-I histone methyltransferase activities > PRC2 histone methylation complex > VRN/FIS/EMF core subcomplexes > catalytic component CLF/SWN/MEA (4):
CARHR001890, CARHR249660, CARHR254420, CARHR293010
